# Biosynthesis of various plant secondary metabolites - Acinetobacter proteolyticus
KEGG pathway aprl00999
Organism: Acinetobacter proteolyticus (Prokaryotes > Bacteria > other Gammaproteobacteria > Acinetobacter)
Projected from a reference pathway through KEGG orthologs, so not all of it need apply to this organism.
Only part of this genome's gene assignments is listed here.
Class: Metabolism > Biosynthesis of other secondary metabolites

## Reactions
- L-Methionine => S-Adenosyl-L-methionine. Orthophosphate + Diphosphate + S-Adenosyl-L-methionine <=> ATP + L-Methionine + H2O (R00177, EC 2.5.1.6). Catalysed by S-adenosylmethionine synthetase: metK (PY247_18635).
- 3-Dehydroshikimate => 3,5-Dehydroshikimate. 3-Dehydroshikimate + NADP+ <=> 3,5-Dehydroshikimate + NADPH + H+ (R12885, EC 1.1.1.25). Catalysed by shikimate dehydrogenase: aroE (PY247_07630).
